Organism: Chenopodium quinoa
Source: MapMan bin assignment (MapMan store resource 546)

Genes assigned to this bin (2):
- aur62034405-ra
- aur62039808-ra

MapMan bin: Carbohydrate metabolism > starch metabolism > biosynthesis > starch synthase activities > starch synthase (SSII)
Identifier: 3.2.2.4.2
Parent bin: Carbohydrate metabolism > starch metabolism > biosynthesis > starch synthase activities
